Polypeptide chain elongation in Aliiroseovarius sediminilitoris

Class: Protein biosynthesis. Proteins placed by automatic annotation (unreviewed entries).

Other members. Genes: efp (SAMN05444851_1170, A0A1I0NWZ3)
